aerobic respiration II (cytochrome c) (yeast) in Saccharina latissima
Subsystem of 16bestgem Saccharina latissima FEMALE, a genome-scale metabolic model of Saccharina latissima. It holds 4 reactions and 48 genes.

reaction | equation | compartment | EC | gene rule | PMID
1.10.2.2-RXN | a ubiquinol [cytosol] + 2 an oxidized c-type cytochrome [extracellular] => 2 H+ [extracellular] + a ubiquinone [cytosol] + 2 a reduced c-type cytochrome [extracellular] | several | - | (S_latissima_F_contig1585_4006_1) or (S_latissima_F_contig783_15719_1) or (S_latissima_F_contig1094_757_1) or (S_latissima_F_contig950_17256_1) or (S_latissima_F_contig651_14295_1) or (S_latissima_F_contig2072_6265_1) or (S_latissima_F_contig2822_8815_1) or (S_latissima_F_contig1308_2329_1 and S_latissima_F_contig2822_8816_1 and S_latissima_F_contig2822_8815_1) or (S_latissima_F_contig256_8034_1 and S_latissima_F_contig256_8033_1) | -
CYTOCHROME-C-OXIDASE-RXN | 8 H+ [cytosol] + dioxygen [cytosol] + 4 a reduced c-type cytochrome [extracellular] => 4 H+ [extracellular] + 2 H2O [cytosol] + 4 an oxidized c-type cytochrome [extracellular] | several | - | (S_latissima_F_contig663_14398_1) or (S_latissima_F_contig1456_3332_1) or (S_latissima_F_contig101_116_1) or (S_latissima_F_contig1072_616_1) or (S_latissima_F_contig1072_618_1 and S_latissima_F_contig1072_616_1) or (S_latissima_F_contig3146_9595_1) or (S_latissima_F_contig2042_6189_1) or (S_latissima_F_contig1308_2330_1) or (S_latissima_F_contig3146_9595_1 and S_latissima_F_contig1308_2330_1) | -
RXN0-5330: NADH dehydrogenase (ubiquinone) | a ubiquinone + NADH + H+ => a ubiquinol + NAD+ | cytosol | - | (S_latissima_F_contig889_16722_1) or (S_latissima_F_contig190_5492_1) or (S_latissima_F_contig60_13820_1) or (S_latissima_F_contig9_16780_1) or (S_latissima_F_contig38_10782_1) or (S_latissima_F_contig1126_1050_1) or (S_latissima_F_contig830_16195_1) or (S_latissima_F_contig451_11940_1) or (S_latissima_F_contig49_12409_1) or (S_latissima_F_contig37_10619_1) or (S_latissima_F_contig2497_7825_1) or (S_latissima_F_contig1132_1109_1) or (S_latissima_F_contig1951_5687_1) or (S_latissima_F_contig43_11599_1) or (S_latissima_F_contig304_9360_1) or (S_latissima_F_contig278_8648_1) or (S_latissima_F_contig979_17511_1) or (S_latissima_F_contig274_8542_1) or (S_latissima_F_contig1308_2332_1) or (S_latissima_F_contig197_5790_1) or (S_latissima_F_contig451_11940_1 and S_latissima_F_contig49_12409_1 and S_latissima_F_contig38_10782_1) or (S_latissima_F_contig464_12111_1 and S_latissima_F_contig464_12110_1) or (S_latissima_F_contig1375_2790_1) or (S_latissima_F_contig370_10636_1) | -
SUCCINATE-DEHYDROGENASE-UBIQUINONE-RXN: succinate dehydrogenase (irreversible) | a ubiquinone + succinate => a ubiquinol + fumarate | cytosol | - | (S_latissima_F_contig178_4964_1) or (S_latissima_F_contig518_12859_1) or (S_latissima_F_contig1068_562_1) or (S_latissima_F_contig178_4963_1) or (S_latissima_F_contig849_16362_1) | -

Genes: S_latissima_F_contig1585_4006_1, S_latissima_F_contig783_15719_1, S_latissima_F_contig1094_757_1, S_latissima_F_contig950_17256_1, S_latissima_F_contig651_14295_1, S_latissima_F_contig2072_6265_1, S_latissima_F_contig2822_8815_1, S_latissima_F_contig1308_2329_1, S_latissima_F_contig2822_8816_1, S_latissima_F_contig256_8034_1, S_latissima_F_contig256_8033_1, S_latissima_F_contig663_14398_1, S_latissima_F_contig1456_3332_1, S_latissima_F_contig101_116_1, S_latissima_F_contig1072_616_1, S_latissima_F_contig1072_618_1, S_latissima_F_contig3146_9595_1, S_latissima_F_contig2042_6189_1, S_latissima_F_contig1308_2330_1, S_latissima_F_contig889_16722_1, S_latissima_F_contig190_5492_1, S_latissima_F_contig60_13820_1, S_latissima_F_contig9_16780_1, S_latissima_F_contig38_10782_1, S_latissima_F_contig1126_1050_1, S_latissima_F_contig830_16195_1, S_latissima_F_contig451_11940_1, S_latissima_F_contig49_12409_1, S_latissima_F_contig37_10619_1, S_latissima_F_contig2497_7825_1, S_latissima_F_contig1132_1109_1, S_latissima_F_contig1951_5687_1, S_latissima_F_contig43_11599_1, S_latissima_F_contig304_9360_1, S_latissima_F_contig278_8648_1, S_latissima_F_contig979_17511_1, S_latissima_F_contig274_8542_1, S_latissima_F_contig1308_2332_1, S_latissima_F_contig197_5790_1, S_latissima_F_contig464_12111_1, S_latissima_F_contig464_12110_1, S_latissima_F_contig1375_2790_1, S_latissima_F_contig370_10636_1, S_latissima_F_contig178_4964_1, S_latissima_F_contig518_12859_1, S_latissima_F_contig1068_562_1, S_latissima_F_contig178_4963_1, S_latissima_F_contig849_16362_1